Carbohydrate-active enzymes of one genome, by CAZy family (locus or protein name [GenBank protein]).
Glycoside Hydrolases (GH) in 40 proteins; GlycosylTransferases (GT) in 56 proteins; Polysaccharide Lyases (PL) in 4 proteins; Carbohydrate Esterases (CE) in 5 proteins; Auxiliary Activitys (AA) in 1 proteins; Carbohydrate-Binding Modules (CBM) in 10 proteins

GH3
  FQ342_04095 (BglX) [QIC27581.1]
  FQ342_01055 (NagZ) [QIC27005.1]
GH13
  FQ342_28175 [QIC32162.1]
  FQ342_17555 (TreC) [QIC30151.1]
  FQ342_28115 [QIC32150.1]
  FQ342_28170 (TreS) [QIC32161.1]
GH15
  FQ342_21885 [QIC30972.1]
GH17
  FQ342_02290 [QIC27235.1]
GH17+GT2
  FQ342_05030 [QIC27759.1]
GH18
  FQ342_04795 [QIC27714.1]
GH18+CBM12
  FQ342_00330 [QIC26878.1]
GH19
  FQ342_00705 [QIC26940.1]
  FQ342_04720 [QIC27700.1]
  FQ342_23395 (fragment) [QIC31263.1]
GH23
  FQ342_01135 [QIC27019.1]
  FQ342_05485 (MltF) [QIC27849.1]
  FQ342_20955 [QIC30796.1]
GH23+CBM50+CBM50
  FQ342_26035 [QIC31756.1]
GH32
  FQ342_26345 [QIC31817.1]
GH33
  FQ342_23140 [QIC31214.1]
GH39
  FQ342_21330 [QIC32975.1]
GH50
  FQ342_04450 [QIC27649.1]
GH73
  FQ342_02750 (FlgJ) [QIC27327.1]
GH77
  FQ342_28110 (MalQ) [QIC32149.1]
GH102
  FQ342_13215 [QIC29339.1]
GH103
  FQ342_14990 [QIC29670.1]
  FQ342_14955 (MltB) [QIC29663.1]
GH166+CE21
  FQ342_27680 [QIC32064.1]
GH186
  FQ342_08855 [QIC28492.1]
  FQ342_05250 [QIC27802.1]
GHnc
  FQ342_18845 [QIC30396.1]
  FQ342_24150 [QIC31396.1]
  FQ342_01835 (MltG) [QIC27151.1]
  FQ342_14960 [QIC29664.1]
GT2
  FQ342_00665 [QIC26932.1]
  FQ342_02730 [QIC27323.1]
  FQ342_05740 [QIC27899.1]
  FQ342_08295 [QIC28380.1]
  FQ342_27300 (ArnC) [QIC32000.1]
  FQ342_14765 [QIC29628.1]
  FQ342_28145 [QIC32156.1]
  FQ342_08550 [QIC28431.1]
  FQ342_27090 [QIC31960.1]
  FQ342_14715 [QIC29619.1]
  FQ342_08850 (MdoH) [QIC28491.1]
  FQ342_16685 [QIC29988.1]
  FQ342_27085 [QIC31959.1]
  FQ342_10140 (PgaC) [QIC28739.1]
  FQ342_21300 [QIC30863.1]
  FQ342_14740 [QIC29624.1]
GT2+GT2
  FQ342_02735 [QIC27324.1]
  FQ342_02520 [QIC27281.1]
GT4
  FQ342_08350 [QIC28391.1]
  FQ342_08320 [QIC28385.1]
  FQ342_08300 [QIC28381.1]
  FQ342_06145 [QIC27978.1]
  FQ342_27100 [QIC31962.1]
  FQ342_16670 [QIC29985.1]
  FQ342_16665 [QIC29984.1]
  FQ342_21325 [QIC30868.1]
  FQ342_27655 [QIC32059.1]
  FQ342_21320 [QIC30867.1]
  FQ342_21335 [QIC30869.1]
GT4+GT2
  FQ342_00655 [QIC26930.1]
GT5
  FQ342_28100 (GlgA) [QIC32147.1]
GT9
  FQ342_08360 (WaaF) [QIC28393.1]
  FQ342_08355 (WaaC) [QIC28392.1]
GT19
  FQ342_04915 (LpxB) [QIC27736.1]
GT28
  FQ342_16885 (MurG) [QIC30025.1]
GT30
  FQ342_08235 [QIC28369.1]
GT35
  FQ342_08970 [QIC28515.1]
GT51
  FQ342_08700 [QIC28461.1]
  FQ342_15900 (MrcB) [QIC29842.1]
  FQ342_12905 (MtgA) [QIC29278.1]
GT83
  FQ342_27285 (ArnT) [QIC31997.1]
  FQ342_20060 (ArnT) [QIC30627.1]
GT84+GH189+GH94
  FQ342_22065 [QIC31006.1]
GT104
  FQ342_21060 (EarP) [QIC30817.1]
GT119
  FQ342_16880 (FtsW) [QIC30024.1]
  FQ342_14950 (RodA) [QIC32934.1]
GT121
  FQ342_08285 [QIC28378.1]
  FQ342_27095 [QIC31961.1]
GTnc
  FQ342_00660 [QIC26931.1]
  FQ342_02715 (PseG) [QIC27320.1]
  FQ342_26265 [QIC31801.1]
  FQ342_16675 [QIC29986.1]
GTnc+GT2
  FQ342_00645 [QIC26929.1]
PL5
  FQ342_05770 [QIC27904.1]
PL7
  FQ342_13275 [QIC29351.1]
  FQ342_25435 [QIC31640.1]
  FQ342_18525 [QIC30340.1]
CE4
  FQ342_20535 (PuuE) [QIC30714.1]
CE4+GH153
  FQ342_10145 (PgaB) [QIC28740.1]
CE9
  FQ342_05455 (NagA) [QIC27843.1]
CE11
  FQ342_16915 [QIC30031.1]
AA10
  FQ342_00335 [QIC26879.1]
CBM48+GH13
  FQ342_28165 (GlgB) [QIC32160.1]
  FQ342_28105 (TreZ) [QIC32148.1]
  FQ342_28125 (GlgX) [QIC32152.1]
CBM50
  FQ342_04830 [QIC27720.1]
  FQ342_08100 [QIC28342.1]
  FQ342_09445 (LysM) [QIC28607.1]
  FQ342_27760 [QIC33026.1]
  FQ342_10860 [QIC28876.1]

The entry described above is Pseudomonas protegens SN15-2.